External stimuli response > light > red/far red light > substrate adaptor of phytochrome signalling SCF ubiquitin ligase (AFR)
Carica papaya, MapMan bin assignment (PLAZA 5.0)

Identifier: 26.1.1.5
Parent bin: External stimuli response > light > red/far red light

Genes assigned to this bin (2):
- Cpa.g.sc23.19
- Cpa.g.sc246.7
